# RNA biosynthesis > RNA polymerase I-dependent transcription > transcription initiation factor (BRP1)

Organism: Medicago truncatula
Source: MapMan bin assignment (PLAZA 5.0)

Genes assigned to this bin (1):
- Medtr5g019910

Identifier: 15.2.2
Parent bin: RNA biosynthesis > RNA polymerase I-dependent transcription
